A KEGG organism pathway
Organism: Yersinia canariae (Prokaryotes > Bacteria > Enterobacteria > Yersinia)
The steps and any description are KEGG's general ones. This genome's genes are matched to them by orthology.
Only part of this genome's gene assignments is listed here.

Reaction sequence 1 (genes listed for only part of it)
1. GTP => 2,5-Diamino-6-(5-phospho-D-ribosylamino)pyrimidin-4(3H)-one. GTP + 4 H2O <=> Formate + 2,5-Diamino-6-(5-phospho-D-ribosylamino)pyrimidin-4(3H)-one + 2 Orthophosphate (R00425, EC 3.5.4.25). Catalysed by GTP cyclohydrolase II: ribA (F0T03_11175).
2. 2,5-Diamino-6-(5-phospho-D-ribosylamino)pyrimidin-4(3H)-one => 5-Amino-6-(5'-phosphoribosylamino)uracil. 2,5-Diamino-6-(5-phospho-D-ribosylamino)pyrimidin-4(3H)-one + H2O <=> 5-Amino-6-(5'-phosphoribosylamino)uracil + Ammonia (R03459, EC 3.5.4.26). Catalysed by diaminohydroxyphosphoribosylaminopyrimidine deaminase / 5-amino-6-(5-phosphoribosylamino)uracil reductase: ribD (F0T03_16405).
3. 5-Amino-6-(5'-phosphoribosylamino)uracil => 5-Amino-6-(5'-phospho-D-ribitylamino)uracil. 5-Amino-6-(5'-phospho-D-ribitylamino)uracil + NADP+ <=> 5-Amino-6-(5'-phosphoribosylamino)uracil + NADPH + H+ (R03458, EC 1.1.1.193). Catalysed by diaminohydroxyphosphoribosylaminopyrimidine deaminase / 5-amino-6-(5-phosphoribosylamino)uracil reductase: ribD.
4. 5-Amino-6-(5'-phospho-D-ribitylamino)uracil => 5-Amino-6-(1-D-ribitylamino)uracil. 5-Amino-6-(5'-phospho-D-ribitylamino)uracil + H2O <=> 5-Amino-6-(1-D-ribitylamino)uracil + Orthophosphate (R07280, EC 3.1.3.104). Catalysed by FMN hydrolase / 5-amino-6-(5-phospho-D-ribitylamino)uracil phosphatase: F0T03_12595; FMN hydrolase / 5-amino-6-(5-phospho-D-ribitylamino)uracil phosphatase: yigB (F0T03_01005).
5. New starting compound: D-Ribulose 5-phosphate => L-3,4-Dihydroxybutan-2-one 4-phosphate. D-Ribulose 5-phosphate <=> L-3,4-Dihydroxybutan-2-one 4-phosphate + Formate (R07281, EC 4.1.99.12). Catalysed by 3,4-dihydroxy 2-butanone 4-phosphate synthase: ribB (F0T03_18770).
6. 5-Amino-6-(1-D-ribitylamino)uracil + L-3,4-Dihydroxybutan-2-one 4-phosphate => 6,7-Dimethyl-8-(D-ribityl)lumazine. 5-Amino-6-(1-D-ribitylamino)uracil + L-3,4-Dihydroxybutan-2-one 4-phosphate <=> 6,7-Dimethyl-8-(D-ribityl)lumazine + 2 H2O + Orthophosphate (R04457, EC 2.5.1.78). Catalysed by 6,7-dimethyl-8-ribityllumazine synthase: ribE (F0T03_16400).
7. 6,7-Dimethyl-8-(D-ribityl)lumazine => Riboflavin. Reaction R00066.
8. Riboflavin => FMN. ATP + Riboflavin <=> ADP + FMN (R00549, EC 2.7.1.26). Catalysed by riboflavin kinase / FMN adenylyltransferase: ribF (F0T03_03675).
9. FMN => FAD. ATP + FMN <=> Diphosphate + FAD (R00161, EC 2.7.7.2). Catalysed by riboflavin kinase / FMN adenylyltransferase: ribF.

Further reactions
FMN => Riboflavin. FMN + H2O <=> Riboflavin + Orthophosphate (R00548, EC 3.1.3.102). Catalysed by FMN hydrolase / 5-amino-6-(5-phospho-D-ribitylamino)uracil phosphatase: F0T03_12595; FMN hydrolase / 5-amino-6-(5-phospho-D-ribitylamino)uracil phosphatase: yigB.
Dimethylallyl diphosphate => Dimethylallyl phosphate. Dimethylallyl diphosphate + H2O <=> Dimethylallyl phosphate + Orthophosphate (R12896, EC 3.6.1.-). Catalysed by ADP-ribose diphosphatase: F0T03_18745.
Prenol => Dimethylallyl phosphate. Prenol + ATP <=> Dimethylallyl phosphate + ADP (R12897, EC 2.7.1.-). Catalysed by hydroxyethylthiazole kinase: thiM (F0T03_18325).

Name of this pathway: Riboflavin metabolism - Yersinia canariae
KEGG pathway yca00740
Class: Metabolism > Metabolism of cofactors and vitamins

Modules complete in this genome
Riboflavin biosynthesis, plants and bacteria, GTP => riboflavin/FMN/FAD (M00125)
